# Protein biosynthesis > ribosome biogenesis > large ribosomal subunit (LSU) > LSU proteome > component RPL14

Organism: Panicum hallii
Source: MapMan bin assignment (PLAZA 5.0)

Genes assigned to this bin (2):
- Pahal.7G219600
- Pahal.1G312100

Identifier: 17.1.2.1.15
Parent bin: Protein biosynthesis > ribosome biogenesis > large ribosomal subunit (LSU) > LSU proteome
